MapMan bin: Coenzyme metabolism > biotin biosynthesis > biotin:protein ligase
Species: Setaria viridis
Database: MapMan bin assignment (PLAZA 5.0)
Identifier: 7.6.4
Parent bin: Coenzyme metabolism > biotin biosynthesis

Genes assigned to this bin (2):
- LOC117836506 (biotin--protein ligase 2)
- LOC117864159 (biotin--protein ligase 2)
